Organism: Porphyromonas gingivicanis. Proteins placed by automatic annotation (unreviewed entries).

Sub-pathway: IMP from 5-formamido-1-(5-phospho-D-ribosyl)imidazole-4-carboxamide
Step 1 of 1: IMP cyclohydrolase (EC 3.5.4.10); phosphoribosylaminoimidazolecarboxamide formyltransferase (EC 2.1.2.3). Genes: purH (HQ36_03785, A0A0A2G486)
  IMP + H2O = 5-formamido-1-(5-phospho-D-ribosyl)imidazole-4-carboxamide [RHEA:18445]
  (6R)-10-formyltetrahydrofolate + 5-amino-1-(5-phospho-beta-D-ribosyl)imidazole-4-carboxamide = 5-formamido-1-(5-phospho-D-ribosyl)imidazole-4-carboxamide + (6S)-5,6,7,8-tetrahydrofolate [RHEA:22192]

Sub-pathway: N(1)-(5-phospho-D-ribosyl)glycinamide from 5-phospho-alpha-D-ribose 1-diphosphate
Step 2 of 2: phosphoribosylamine--glycine ligase (EC 6.3.4.13). Genes: purD (HQ36_05855, A0A0A2G5X9)
  5-phospho-beta-D-ribosylamine + glycine + ATP = N(1)-(5-phospho-beta-D-ribosyl)glycinamide + ADP + phosphate + H(+) [RHEA:17453]

Sub-pathway: N(2)-formyl-N(1)-(5-phospho-D-ribosyl)glycinamide from N(1)-(5-phospho-D-ribosyl)glycinamide (10-formyl THF route)
Step 1 of 1: phosphoribosylglycinamide formyltransferase 1 (EC 2.1.2.2). Genes: purN (HQ36_00965, A0A0A2G9J4)
  N(1)-(5-phospho-beta-D-ribosyl)glycinamide + (6R)-10-formyltetrahydrofolate = N(2)-formyl-N(1)-(5-phospho-beta-D-ribosyl)glycinamide + (6S)-5,6,7,8-tetrahydrofolate + H(+) [RHEA:15053]

Sub-pathway: 5-amino-1-(5-phospho-D-ribosyl)imidazole from N(2)-formyl-N(1)-(5-phospho-D-ribosyl)glycinamide
Step 2 of 2: phosphoribosylformylglycinamidine cyclo-ligase (EC 6.3.3.1). Genes: HQ36_03640 (A0A0A2G467)
  2-formamido-N(1)-(5-O-phospho-beta-D-ribosyl)acetamidine + ATP = 5-amino-1-(5-phospho-beta-D-ribosyl)imidazole + ADP + phosphate + H(+) [RHEA:23032]

Sub-pathway: 5-amino-1-(5-phospho-D-ribosyl)imidazole-4-carboxylate from 5-amino-1-(5-phospho-D-ribosyl)imidazole (N5-CAIR route)
Step 2 of 2: 5-(carboxyamino)imidazole ribonucleotide mutase (EC 5.4.99.18). Genes: purE (HQ36_05255, A0A0A2G5N5)
  5-carboxyamino-1-(5-phospho-D-ribosyl)imidazole + H(+) = 5-amino-1-(5-phospho-D-ribosyl)imidazole-4-carboxylate [RHEA:13193]

Sub-pathway: 5-amino-1-(5-phospho-D-ribosyl)imidazole-4-carboxamide from 5-amino-1-(5-phospho-D-ribosyl)imidazole-4-carboxylate
Step 1 of 2: phosphoribosylaminoimidazolesuccinocarboxamide synthase (EC 6.3.2.6). Genes: purC (HQ36_05740, A0A0A2G397)
  5-amino-1-(5-phospho-D-ribosyl)imidazole-4-carboxylate + L-aspartate + ATP = (2S)-2-[5-amino-1-(5-phospho-beta-D-ribosyl)imidazole-4-carboxamido]succinate + ADP + phosphate + 2 H(+) [RHEA:22628]
Step 2 of 2: adenylosuccinate lyase (EC 4.3.2.2). Genes: HQ36_06245 (A0A0A2G553)
  N(6)-(1,2-dicarboxyethyl)-AMP = fumarate + AMP [RHEA:16853]
  (2S)-2-[5-amino-1-(5-phospho-beta-D-ribosyl)imidazole-4-carboxamido]succinate = 5-amino-1-(5-phospho-beta-D-ribosyl)imidazole-4-carboxamide + fumarate [RHEA:23920]

Pathway: IMP biosynthesis via de novo pathway (purine metabolism) in Porphyromonas gingivicanis.
